EMBL GEMs Amphibacillus sediminis NBRC 103570: Glycolysis / Gluconeogenesis
Organism: Amphibacillus sediminis NBRC 103570
20 reactions and 24 genes.
The model file names no subsystems; reactions are grouped by the subsystem or pathway that their identifiers have in BiGG, VMH, KEGG or MetaCyc, so a group may be only a fragment of its pathway.

1. Alcohol dehydrogenase (ethanol, NADP) (ALCD2y), EC 1.1.1.1, 1.1.1.184, 1.1.1.2
   Ethanol + NADP+ ⇌ Acetaldehyde + H+ + NADPH  (cytosol)
   Genes: WP_067842751.1

2. Enolase (ENO), EC 4.2.1.11
   D-Glycerate 2-phosphate ⇌ H2O + Phosphoenolpyruvate  (cytosol)
   Genes: WP_067840639.1

3. Pyruvate kinase (PYK), EC 2.7.1.40
   ADP + H+ + Phosphoenolpyruvate → ATP + Pyruvate  (cytosol)
   Genes: WP_067842932.1

4. L-lactate dehydrogenase (LDH_L), EC 1.1.1.27
   L-Lactate + NAD+ ⇌ H+ + NADH + Pyruvate  (cytosol)
   Genes: WP_067840651.1

5. Pyruvate dehydrogenase (PDH), EC 2.3.1.12
   CoA + NAD+ + Pyruvate → Acetyl-CoA + CO2 + NADH  (cytosol)
   Genes: (WP_067839819.1 and WP_067839822.1 and WP_067839825.1) or (WP_067839819.1 and WP_067839822.1 and WP_067839825.1 and WP_067839828.1)

6. Glucose 6 phosphate isomerase (G6PI3), EC 5.3.1.9
   Beta D glucose 6 phosphate ⇌ D-Fructose 6-phosphate  (cytosol)

7. Phosphofructokinase (PFK), EC 2.7.1.11
   ATP + D-Fructose 6-phosphate → ADP + D-Fructose 1,6-bisphosphate + H+  (cytosol)
   Genes: WP_067841977.1 or WP_067842935.1

8. Fructose-bisphosphate aldolase (FBA), EC 4.1.2.13
   D-Fructose 1,6-bisphosphate ⇌ Dihydroxyacetone phosphate + Glyceraldehyde 3-phosphate  (cytosol)
   Genes: WP_067838946.1 or WP_067841120.1

9. Triose-phosphate isomerase (TPI), EC 5.3.1.1
   Dihydroxyacetone phosphate ⇌ Glyceraldehyde 3-phosphate  (cytosol)
   Genes: WP_067838970.1 or WP_067840643.1

10. Glyceraldehyde-3-phosphate dehydrogenase (GAPD), EC 1.2.1.59
   Glyceraldehyde 3-phosphate + NAD+ + Phosphate ⇌ 3-Phospho-D-glyceroyl phosphate + H+ + NADH  (cytosol)
   Genes: WP_067840647.1

11. Phosphoglycerate kinase (PGK), EC 2.7.2.3
   3-Phospho-D-glycerate + ATP ⇌ 3-Phospho-D-glyceroyl phosphate + ADP  (cytosol)
   Genes: WP_067838970.1 or WP_067840645.1

12. Fructose-bisphosphatase (FBP), EC 3.1.3.11
   D-Fructose 1,6-bisphosphate + H2O → D-Fructose 6-phosphate + Phosphate  (cytosol)
   Genes: WP_067841475.1

13. Glucose-6-phosphate isomerase (PGI), EC 5.3.1.9
   D-Glucose 6-phosphate ⇌ D-Fructose 6-phosphate  (cytosol)
   Genes: WP_067841581.1

14. Glycine-cleavage complex (GCCc), EC 1.8.1.4
   NAD+ + Dihydrolipolprotein → H+ + NADH + Lipoylprotein  (cytosol)
   Genes: WP_067839819.1

15. Phosphoglycerate mutase (PGM), EC 5.4.2.12
   D-Glycerate 2-phosphate ⇌ 3-Phospho-D-glycerate  (cytosol)
   Genes: WP_067844291.1

16. Glucose-6-phosphate phosphatase (G6PP), EC 3.1.3.9
   D-Glucose 6-phosphate + H2O → D-Glucose + Phosphate  (cytosol)
   Genes: WP_067840914.1

17. Hexokinase (D-glucose:ATP) (HEX1), EC 2.7.1.2
   ATP + D-Glucose → ADP + D-Glucose 6-phosphate + H+  (cytosol)
   Genes: WP_067836917.1 or WP_067839640.1 or WP_067842168.1

18. Glycogen phosphorylase (GLCP)
   Glycogen + Phosphate → D-Glucose 1-phosphate  (cytosol)

19. Glucose-1-phosphate adenylyltransferase (GLGC), EC 2.7.7.27
   ATP + D-Glucose 1-phosphate + H+ → ADPglucose + Diphosphate  (cytosol)

20. Glycogen synthase (ADPGlc) (GLCS1), EC 2.4.1.21
   ADPglucose → ADP + Glycogen + H+  (cytosol)
   Genes: WP_067836485.1